Biotin biosynthesis in Pseudomonas putida

Class: Cofactor biosynthesis. Proteins placed by automatic annotation (unreviewed entries).

Sub-pathway: 7,8-diaminononanoate from 8-amino-7-oxononanoate (SAM route)
Step 1 of 1: adenosylmethionine--8-amino-7-oxononanoate transaminase (EC 2.6.1.62). Genes: bioA (KF715C_ch54630, A0A1L7NKN4)
  (8S)-8-amino-7-oxononanoate + S-adenosyl-L-methionine = S-adenosyl-4-methylsulfanyl-2-oxobutanoate + (7R,8S)-7,8-diammoniononanoate [RHEA:16861]

Sub-pathway: biotin from 7,8-diaminononanoate
Step 1 of 2: dethiobiotin synthase (EC 6.3.3.3). Genes: bioD (KF715C_ch3920, A0A1L7N681)
  (7R,8S)-7,8-diammoniononanoate + CO2 + ATP = (4R,5S)-dethiobiotin + ADP + phosphate + 3 H(+) [RHEA:15805]
Step 2 of 2: biotin synthase (EC 2.8.1.6). Genes: bioB (KF715C_ch3880, A0A1L7N678)
  (4R,5S)-dethiobiotin + (sulfur carrier)-SH + 2 reduced [2Fe-2S]-[ferredoxin] + 2 S-adenosyl-L-methionine = (sulfur carrier)-H + biotin + 2 5'-deoxyadenosine + 2 L-methionine + 2 oxidized [2Fe-2S]-[ferredoxin] [RHEA:22060]

Not placed at a step:
Member: malonyl-[acyl-carrier protein] O-methyltransferase (EC 2.1.1.197). Genes: bioC (KF715C_ch3910, A0A1L7N673)
  malonyl-[ACP] + S-adenosyl-L-methionine = malonyl-[ACP] methyl ester + S-adenosyl-L-homocysteine [RHEA:17105]
Member: 8-amino-7-oxononanoate synthase (EC 2.3.1.47). Genes: bioF (KF715C_ch3890, A0A1L7N675)
  6-carboxyhexanoyl-[ACP] + L-alanine + H(+) = (8S)-8-amino-7-oxononanoate + holo-[ACP] + CO2 [RHEA:42288]
